Organism: Zea mays
Source: PlantRegMap
Method: promoter scan with the factor's binding motif, no further support

Genes with the motif in their promoter (1105):
AC225363.3_FG004, GRMZM2G468348, GRMZM2G347413, GRMZM2G444115, GRMZM2G414879, AC211589.3_FG003, GRMZM2G007899, GRMZM2G059285, GRMZM2G470419, GRMZM2G364697, GRMZM2G050159, AC218998.2_FG001, AC233889.1_FG003, AC204213.1_FG007, GRMZM2G014193, GRMZM2G420882, GRMZM2G109252, GRMZM2G178571, GRMZM2G362088, AC226545.2_FG003, GRMZM5G855014, GRMZM2G346342, GRMZM2G094269, GRMZM5G844629, GRMZM2G114820,
GRMZM2G001508, GRMZM2G169012, GRMZM5G813892, GRMZM2G004180, GRMZM2G020864, GRMZM2G055594, GRMZM2G045892, GRMZM2G155776, GRMZM2G067984, GRMZM2G047695, GRMZM2G082940, GRMZM2G046201, GRMZM2G092947, GRMZM2G089484, GRMZM2G120495, GRMZM2G380319, GRMZM2G700448, GRMZM2G370405, AC213050.3_FG001, GRMZM2G404977, GRMZM2G132756, GRMZM2G168510, GRMZM2G418365, GRMZM2G168228, GRMZM2G075744,
GRMZM2G312827, GRMZM2G027519, GRMZM2G134717, AC177926.2_FG003, GRMZM2G039017, GRMZM2G097081, GRMZM2G021560, GRMZM2G473925, GRMZM2G438622, MIR2118a, GRMZM2G312910, GRMZM2G106443, GRMZM2G700086, GRMZM2G355773, GRMZM2G700556, GRMZM2G534288, GRMZM5G888228, GRMZM2G417770, GRMZM2G352926, GRMZM2G468585, GRMZM2G051512, GRMZM2G172523, GRMZM2G700279, GRMZM2G115564, AC205251.3_FG002,
GRMZM2G178829, AC204768.3_FG001, AC195351.3_FG001, AC210892.4_FG006, GRMZM2G403977, GRMZM2G411569, AC189753.3_FG002, GRMZM2G551108, GRMZM2G700808, GRMZM2G068778, GRMZM2G056407, GRMZM2G066191, AC217379.4_FG002, GRMZM2G153969, GRMZM2G060206, GRMZM2G369260, GRMZM2G070831, GRMZM5G842494, GRMZM2G082707, GRMZM2G405947, GRMZM2G346110, GRMZM2G455869, GRMZM2G126603, GRMZM2G033179, GRMZM2G166701,
GRMZM2G366584, GRMZM2G006207, GRMZM2G050800, GRMZM2G141903, GRMZM2G043470, AC212332.2_FG003, GRMZM2G157202, GRMZM2G017805, GRMZM5G864397, AC204619.3_FG003, GRMZM5G812891, GRMZM2G106331, GRMZM2G082785, GRMZM2G014034, GRMZM5G855994, GRMZM2G045270, GRMZM2G041633, GRMZM2G337330, GRMZM2G012861, AC216872.3_FG002, GRMZM2G109120, GRMZM2G170099, GRMZM2G067508, GRMZM2G094535, GRMZM2G309495,
GRMZM2G161012, GRMZM5G804658, GRMZM2G416887, AC220970.4_FG002, GRMZM2G454449, GRMZM2G142502, GRMZM2G093195, GRMZM2G042061, GRMZM2G388987, GRMZM2G041761, GRMZM2G175019, GRMZM2G102923, GRMZM5G811593, GRMZM2G399970, AC204772.2_FG002, MIR164h, GRMZM2G703457, GRMZM2G084489, GRMZM5G818629, GRMZM2G437711, GRMZM2G018697, GRMZM2G031453, GRMZM2G125923, GRMZM2G134389, GRMZM2G174739,
GRMZM5G831843, GRMZM2G024739, AC210416.3_FG003, GRMZM2G300944, GRMZM2G076802, AC216251.3_FG001, GRMZM2G470010, GRMZM2G143010, AC211276.4_FG008, GRMZM2G170595, GRMZM2G579057, GRMZM2G088601, GRMZM2G175799, GRMZM2G015872, GRMZM2G153683, GRMZM2G056122, GRMZM2G017113, GRMZM2G107679, GRMZM2G326129, GRMZM2G148176, GRMZM2G015280, aoc1, GRMZM2G386171, GRMZM2G004511, GRMZM2G002805,
GRMZM2G056166, GRMZM2G174249, GRMZM2G089086, GRMZM2G579957, GRMZM2G477287, GRMZM2G010338, AC205060.2_FG002, GRMZM5G891343, ga3ox2, GRMZM2G049785, GRMZM2G483889, GRMZM2G161735, GRMZM2G157057, GRMZM2G145482, GRMZM2G145382, GRMZM2G071147, GRMZM2G321940, AC194325.3_FG006, AC225173.3_FG002, GRMZM2G143703, GRMZM2G052389, GRMZM2G319104, GRMZM2G179429, GRMZM2G312654, GRMZM2G409082,
GRMZM2G005207, GRMZM2G439246, GRMZM2G025264, GRMZM2G069146, GRMZM2G135817, GRMZM2G143373, GRMZM2G014154, GRMZM5G869501, GRMZM2G042332, GRMZM2G045735, GRMZM2G098674, AC205574.3_FG006, GRMZM2G133291, GRMZM2G132340, GRMZM2G080816, GRMZM2G448692, GRMZM2G303361, GRMZM2G052920, AC197699.3_FG005, GRMZM2G361362, GRMZM2G134415, GRMZM2G170262, GRMZM2G000540, GRMZM2G063340, GRMZM2G702115,
GRMZM2G099810, GRMZM5G862331, GRMZM2G058208, GRMZM2G386337, GRMZM2G104430, AC187072.4_FG002, GRMZM2G702112, GRMZM2G353483, GRMZM2G010936, GRMZM2G456757, GRMZM2G176759, GRMZM2G176394, GRMZM2G010349, GRMZM2G053554, GRMZM2G098298, GRMZM2G128651, GRMZM2G076730, GRMZM2G030504, GRMZM2G070399, GRMZM2G051921, GRMZM2G317801, AC152495.1_FG012, GRMZM5G851753, GRMZM2G094352, GRMZM2G336896,
GRMZM2G028307, GRMZM2G003635, GRMZM2G453148, GRMZM2G331638, GRMZM2G025971, GRMZM2G047590, GRMZM2G130224, GRMZM2G140083, GRMZM2G357688, GRMZM2G097340, GRMZM2G136367, GRMZM2G481027, GRMZM5G856180, GRMZM2G179910, GRMZM2G033086, AC195220.3_FG004, GRMZM2G469873, GRMZM5G841893, GRMZM2G303426, GRMZM2G443302, GRMZM2G061609, GRMZM2G064042, GRMZM2G024315, GRMZM2G044581, GRMZM2G164099,
GRMZM2G091819, GRMZM2G455687, GRMZM2G083475, GRMZM2G348509, GRMZM2G161377, GRMZM2G106384, GRMZM2G089285, GRMZM2G118809, GRMZM2G371933, GRMZM2G160996, GRMZM2G020552, GRMZM2G001820, GRMZM2G030436, GRMZM2G155962, GRMZM2G021223, GRMZM5G859315, GRMZM5G818977, MIR399c, AC197757.3_FG003, GRMZM2G140085, GRMZM2G136023, GRMZM2G147256, GRMZM2G588623, GRMZM2G000707, AC214168.3_FG001,
GRMZM2G007324, GRMZM2G059132, GRMZM2G360681, GRMZM2G158237, GRMZM2G074850, GRMZM2G391833, GRMZM2G369701, GRMZM2G069047, GRMZM2G067767, GRMZM2G134941, GRMZM2G059432, GRMZM5G838388, GRMZM2G037725, GRMZM2G318948, GRMZM2G407949, GRMZM2G081729, GRMZM2G177610, GRMZM2G377563, GRMZM5G848879, GRMZM2G122706, GRMZM2G394300, GRMZM2G043500, GRMZM2G398423, GRMZM2G120257, GRMZM2G049660,
GRMZM2G703559, AC185265.3_FG003, AC187037.4_FG008, GRMZM2G178756, AC213398.3_FG007, GRMZM2G016558, GRMZM5G878582, AC199379.4_FG008, GRMZM2G067299, GRMZM2G144547, GRMZM2G134134, GRMZM2G165137, GRMZM5G841928, GRMZM2G430194, GRMZM2G375197, GRMZM2G155822, GRMZM2G123595, GRMZM2G179069, GRMZM2G102851, GRMZM2G135608, GRMZM2G041288, GRMZM2G054896, GRMZM2G157241, GRMZM2G126781, GRMZM2G030669,
AC207383.3_FG003, GRMZM2G104983, GRMZM2G146416, GRMZM2G463968, GRMZM2G703293, GRMZM2G119105, GRMZM2G155503, AC189771.3_FG001, GRMZM2G331088, GRMZM2G168196, GRMZM2G145460, GRMZM2G122214, GRMZM2G011608, GRMZM2G402538, GRMZM2G058595, GRMZM2G001160, GRMZM2G106607, GRMZM2G074122, AC198379.3_FG006, GRMZM5G848516, GRMZM2G090566, GRMZM2G320307, GRMZM5G855776, GRMZM2G066169, GRMZM2G169569,
GRMZM2G006477, GRMZM5G858300, GRMZM2G144610, GRMZM2G071119, GRMZM2G053801, GRMZM2G339736, GRMZM2G116053, GRMZM5G854499, GRMZM2G048804, AC214255.3_FG008, GRMZM2G113613, GRMZM2G061766, GRMZM2G011553, GRMZM2G108949, GRMZM2G098078, GRMZM2G304471, GRMZM2G009888, GRMZM2G016290, GRMZM2G361535, GRMZM2G119791, AC191279.2_FG003, GRMZM2G344416, GRMZM2G079387, GRMZM2G046894, GRMZM5G850556,
GRMZM2G149930, GRMZM2G019695, GRMZM2G008273, GRMZM2G313347, GRMZM2G168428, GRMZM2G460571, GRMZM2G071396, AC204710.4_FG003, GRMZM2G052239, GRMZM2G023387, MIR399j, GRMZM2G321725, GRMZM2G450866, GRMZM2G030272, GRMZM2G076474, GRMZM2G175574, GRMZM2G125813, GRMZM2G016671, GRMZM2G045727, GRMZM5G891165, GRMZM2G310569, GRMZM2G320152, GRMZM5G855005, AC195825.3_FG001, GRMZM2G106741,
GRMZM2G141600, GRMZM2G093997, GRMZM2G700673, AC194905.2_FG003, GRMZM2G059167, GRMZM2G010282, GRMZM2G071638, GRMZM2G409701, GRMZM2G179445, AC214743.3_FG002, GRMZM2G135803, GRMZM2G024150, GRMZM2G153208, GRMZM2G454482, GRMZM2G178199, GRMZM2G101480, GRMZM2G141922, GRMZM2G046059, AC197038.3_FG001, GRMZM2G143354, GRMZM6G986387, GRMZM2G464895, GRMZM2G176548, GRMZM2G418450, GRMZM2G108772,
GRMZM5G873359, GRMZM2G064311, GRMZM2G306732, GRMZM2G158191, GRMZM2G060213, GRMZM2G435796, GRMZM2G037140, GRMZM2G438608, GRMZM2G049057, GRMZM2G139123, GRMZM2G120587, AC208916.3_FG003, GRMZM2G034217, GRMZM2G118800, GRMZM2G085019, GRMZM2G579854, GRMZM2G142549, GRMZM5G868324, GRMZM2G009995, GRMZM2G344279, GRMZM2G122187, GRMZM2G447090, GRMZM2G134888, GRMZM2G137387, GRMZM2G307437,
GRMZM2G009080, GRMZM2G061950, GRMZM2G313341, GRMZM2G180740, GRMZM2G021401, AC186583.3_FG004, GRMZM2G387837, GRMZM2G142352, GRMZM2G702483, GRMZM2G086410, GRMZM2G038046, GRMZM2G001799, GRMZM2G450939, GRMZM2G125557, GRMZM2G457357, GRMZM2G416701, AC206259.3_FG002, GRMZM2G463167, GRMZM2G085538, AC212967.3_FG001, GRMZM2G130449, AC234169.1_FG001, GRMZM5G887633, GRMZM2G409101, GRMZM2G079774,
GRMZM2G108225, lox5, GRMZM2G361423, GRMZM2G348434, GRMZM2G138782, GRMZM2G431989, GRMZM2G145440, GRMZM2G533031, GRMZM2G075096, GRMZM5G886185, GRMZM2G503738, GRMZM2G085825, GRMZM6G980248, GRMZM2G468147, GRMZM2G430461, GRMZM2G056151, GRMZM2G155998, GRMZM2G179981, GRMZM2G069284, GRMZM2G156739, GRMZM5G855396, GRMZM2G168119, GRMZM2G301904, GRMZM2G000932, GRMZM2G073109,
GRMZM2G100313, GRMZM2G364129, GRMZM5G864424, GRMZM2G086943, GRMZM2G125668, GRMZM2G150680, GRMZM2G027130, GRMZM5G869984, GRMZM2G173960, GRMZM2G010892, GRMZM2G071436, GRMZM2G032640, GRMZM2G171807, GRMZM2G448834, GRMZM2G314954, GRMZM2G456539, GRMZM5G884722, GRMZM2G117193, GRMZM2G066961, GRMZM2G087463, GRMZM2G158447, GRMZM2G085086, GRMZM2G040905, GRMZM5G858249, GRMZM2G439268,
AC214144.3_FG002, GRMZM2G058037, GRMZM2G467184, GRMZM2G148115, AC234166.1_FG002, GRMZM2G065097, GRMZM2G096363, AC186164.3_FG001, GRMZM2G050875, GRMZM2G102015, GRMZM2G041497, GRMZM2G083394, GRMZM2G067000, GRMZM5G851815, GRMZM2G133314, GRMZM2G396541, GRMZM2G342691, GRMZM2G045668, GRMZM2G076307, GRMZM6G865522, GRMZM2G052386, GRMZM2G040460, GRMZM2G055255, GRMZM2G143718, GRMZM2G105401,
GRMZM2G056804, GRMZM2G390475, GRMZM2G089118, GRMZM2G341216, AC206166.3_FG002, GRMZM2G061005, GRMZM2G119930, GRMZM2G005461, MIR393a, GRMZM2G023755, GRMZM2G022159, GRMZM2G472171, GRMZM2G140170, GRMZM2G041493, GRMZM2G301389, GRMZM2G012273, GRMZM5G891247, GRMZM2G114126, GRMZM2G165418, GRMZM2G700143, GRMZM2G701689, GRMZM2G080503, GRMZM2G404676, AC203294.3_FG001, GRMZM5G808610,
GRMZM2G097226, GRMZM2G086231, GRMZM5G815955, GRMZM2G005540, GRMZM2G349565, GRMZM2G070784, GRMZM2G137535, GRMZM2G314339, GRMZM2G368448, GRMZM2G038667, AC198122.3_FG002, MIR399d, GRMZM2G135513, GRMZM2G325612, GRMZM2G003033, AC211658.4_FG002, GRMZM2G154463, GRMZM2G095899, GRMZM2G048295, GRMZM2G517884, GRMZM2G423898, AC195214.3_FG007, GRMZM2G064799, AC194176.3_FG002, AC205413.4_FG001,
AC191279.2_FG001, GRMZM2G481201, GRMZM2G131177, GRMZM2G114503, GRMZM2G461671, GRMZM2G041028, GRMZM5G895663, GRMZM2G012232, GRMZM2G156956, GRMZM2G007981, GRMZM2G577723, GRMZM2G420571, GRMZM2G105140, AC184172.3_FG001, GRMZM2G052991, GRMZM2G119426, GRMZM2G108115, GRMZM2G013283, GRMZM2G119517, GRMZM2G301848, GRMZM2G345619, GRMZM2G174449, GRMZM2G420812, GRMZM5G881387, GRMZM2G180568,
GRMZM2G038604, GRMZM2G108228, GRMZM2G085705, GRMZM2G009546, GRMZM2G452189, AC206168.2_FG003, GRMZM2G046609, GRMZM2G171036, GRMZM2G104045, GRMZM5G878347, AC209860.3_FG001, GRMZM5G841855, GRMZM2G118119, GRMZM2G000278, GRMZM2G171232, GRMZM2G105652, GRMZM2G445100, GRMZM2G090262, GRMZM2G420732, GRMZM2G176433, GRMZM2G148646, GRMZM2G157177, GRMZM2G028134, AC190634.1_FG005, GRMZM2G380112,
GRMZM2G136887, GRMZM2G176963, GRMZM2G114592, GRMZM2G074871, GRMZM2G107484, AC185130.2_FG004, GRMZM2G083546, GRMZM2G079491, GRMZM2G126002, GRMZM2G420988, GRMZM2G369882, GRMZM2G313909, GRMZM2G167347, GRMZM2G116704, GRMZM2G010745, GRMZM2G437575, GRMZM2G048912, GRMZM5G887647, GRMZM5G818791, GRMZM2G368151, GRMZM2G095252, GRMZM2G062565, GRMZM2G142873, GRMZM2G347361, AC212449.4_FG006,
AC203019.3_FG001, GRMZM2G141774, GRMZM2G149636, GRMZM2G410085, AC231411.1_FG011, GRMZM2G389567, GRMZM2G149800, AC196025.3_FG013, GRMZM2G150030, AC197699.3_FG008, GRMZM2G146278, GRMZM2G070912, GRMZM2G318958, GRMZM2G125512, GRMZM2G432583, GRMZM5G876960, GRMZM2G120304, GRMZM2G700208, GRMZM2G436299, AC206968.3_FG001, GRMZM2G017856, GRMZM2G121700, GRMZM2G016462, GRMZM2G030118, GRMZM2G040090,
GRMZM2G121354, GRMZM2G079003, GRMZM2G172368, GRMZM2G473036, GRMZM2G042980, GRMZM2G103166, GRMZM2G168170, GRMZM2G059706, AC189795.3_FG001, GRMZM2G379128, GRMZM2G107756, GRMZM2G381395, AC196025.3_FG009, GRMZM2G097929, GRMZM2G058754, GRMZM2G136308, GRMZM2G152141, GRMZM2G126235, GRMZM2G147078, GRMZM2G349185, GRMZM2G443612, GRMZM2G085249, GRMZM2G338160, GRMZM2G148249, GRMZM2G053766,
GRMZM2G045753, GRMZM2G102014, GRMZM2G122038, GRMZM2G376154, AC208212.3_FG001, GRMZM2G145632, GRMZM2G000092, GRMZM2G123540, GRMZM2G149038, GRMZM2G466563, GRMZM2G013967, AC219159.3_FG002, GRMZM2G027041, GRMZM2G180825, GRMZM2G097736, AC185443.3_FG004, GRMZM2G160958, AC199571.3_FG003, GRMZM2G105192, GRMZM2G174537, GRMZM2G125768, GRMZM2G147721, GRMZM5G861307, GRMZM2G129403, GRMZM2G540511,
GRMZM2G181269, AC202940.3_FG004, GRMZM2G023422, GRMZM2G047774, AC206169.3_FG002, GRMZM2G007630, GRMZM2G111609, GRMZM2G155733, GRMZM2G574181, GRMZM2G111975, GRMZM2G079965, GRMZM5G887803, AC215195.3_FG005, GRMZM2G570989, GRMZM2G104456, GRMZM2G424348, AC205591.4_FG006, GRMZM2G113191, GRMZM2G085336, GRMZM2G702256, GRMZM2G000393, GRMZM2G083058, AC234199.1_FG001, GRMZM5G873767, GRMZM2G105518,
AC209704.3_FG003, GRMZM2G089977, GRMZM5G801953, GRMZM2G157332, GRMZM2G501099, GRMZM2G100707, GRMZM2G099619, GRMZM2G056099, GRMZM2G028313, AC206223.3_FG004, GRMZM2G164426, GRMZM2G044440, GRMZM2G093449, GRMZM2G065612, GRMZM2G055551, GRMZM2G401294, GRMZM2G034868, GRMZM2G703299, GRMZM2G342985, GRMZM2G003595, GRMZM2G094523, GRMZM2G066775, GRMZM2G162928, GRMZM2G339866, GRMZM2G134468,
GRMZM2G384871, GRMZM2G089400, AC205379.3_FG012, GRMZM2G337894, GRMZM2G024668, GRMZM5G828302, GRMZM2G028151, GRMZM2G339117, GRMZM2G047219, AC209626.2_FG013, GRMZM2G358931, GRMZM2G426553, GRMZM2G018728, AC214437.4_FG001, GRMZM2G141941, GRMZM2G121312, GRMZM2G003944, GRMZM2G116434, GRMZM6G257110, GRMZM2G112149, GRMZM2G034852, GRMZM2G025250, GRMZM2G415157, AC197699.3_FG009, AC198979.4_FG009,
GRMZM2G145996, GRMZM2G123094, GRMZM5G843781, GRMZM2G056612, GRMZM2G060967, GRMZM5G804989, GRMZM2G085885, GRMZM2G704181, GRMZM2G476655, GRMZM2G700011, GRMZM5G850657, GRMZM2G078200, GRMZM5G853963, GRMZM2G158872, GRMZM2G074107, GRMZM2G135913, GRMZM2G137375, GRMZM5G824944, GRMZM2G076410, GRMZM5G805421, GRMZM6G198866, GRMZM5G869311, GRMZM5G870080, GRMZM2G324671, GRMZM2G447218,
GRMZM2G057440, GRMZM2G076387, GRMZM2G102912, GRMZM2G158976, GRMZM5G834833, GRMZM6G059647, GRMZM2G059693, GRMZM2G350312, GRMZM5G807602, GRMZM2G022686, GRMZM2G128057, GRMZM2G043855, GRMZM2G037831, GRMZM2G065323, AC199705.3_FG006, GRMZM2G155437, GRMZM2G181533, GRMZM2G410700, GRMZM2G135120, GRMZM2G051677, GRMZM2G042347, GRMZM2G366373, GRMZM5G802395, GRMZM2G080516, GRMZM2G028252,
GRMZM2G469980, GRMZM5G899151, AC212835.3_FG002, GRMZM2G077752, GRMZM2G415172, GRMZM2G387528, GRMZM2G088060, AC188582.3_FG002, GRMZM2G163045, GRMZM2G174673, GRMZM2G060721, GRMZM2G043887, AC231747.1_FG001, GRMZM2G386674, AC210050.3_FG006, GRMZM2G070218, GRMZM2G158835, GRMZM2G063060, GRMZM2G083717, GRMZM2G129175, GRMZM5G807791, GRMZM2G702512, GRMZM2G148909, GRMZM2G021416, AC215871.3_FG002,
GRMZM2G045844, GRMZM2G088747, GRMZM2G146283, GRMZM2G097502, GRMZM5G803355, GRMZM2G108509, GRMZM2G092451, GRMZM2G061798, GRMZM2G011588, GRMZM2G126834, GRMZM2G044898, GRMZM2G170049, GRMZM2G117961, GRMZM2G149665, GRMZM2G430623, GRMZM2G479746, GRMZM2G519736, AC185261.4_FG002, GRMZM2G137029, GRMZM2G034015, GRMZM2G141303, GRMZM2G454830, GRMZM2G113181, GRMZM2G056934, GRMZM2G147937,
GRMZM2G175927, GRMZM2G111123, GRMZM2G099005, GRMZM2G328133, GRMZM2G110816, GRMZM2G158298, GRMZM6G174411, GRMZM2G377311, GRMZM2G392172, GRMZM2G067450, GRMZM2G466517, GRMZM2G004856, AC195806.3_FG001, GRMZM2G026396, GRMZM2G019619, GRMZM2G034690, GRMZM2G307470, GRMZM2G021865, GRMZM2G525593, GRMZM2G049281, AC217121.3_FG007, GRMZM2G471779, GRMZM2G117677, GRMZM2G008327, GRMZM2G082874,
GRMZM5G856878, GRMZM5G874568, GRMZM5G870116, GRMZM2G164563, GRMZM5G882216, GRMZM2G002656, GRMZM2G309220, GRMZM2G038714, GRMZM5G800734, GRMZM2G179504, GRMZM2G086032, GRMZM5G872007, GRMZM2G065971, GRMZM2G003090, GRMZM2G028156, GRMZM2G526267, pcr1, GRMZM2G472266, GRMZM2G070603, GRMZM2G480451, GRMZM2G404551, GRMZM2G457137, GRMZM2G094444, GRMZM2G472248, GRMZM2G007021,
GRMZM2G031323, GRMZM2G091578, AC207628.4_FG005, MIR2118g, GRMZM2G044077, GRMZM5G862131, GRMZM2G704100, GRMZM2G105387, GRMZM2G451771, GRMZM2G323789, GRMZM2G075837, GRMZM5G811034, GRMZM2G084825, AC187222.4_FG001, GRMZM2G040833, GRMZM5G824831, GRMZM2G176660, GRMZM2G022298, GRMZM2G056569, GRMZM2G130173, GRMZM2G175480, GRMZM2G006130, GRMZM2G129792, GRMZM2G153815, GRMZM2G178729,
GRMZM2G128934, GRMZM2G096370, GRMZM2G047414, GRMZM2G026881, AC197699.3_FG010, GRMZM2G353103, GRMZM2G178924, GRMZM5G885867, GRMZM2G127945, AC213846.4_FG003, GRMZM2G004799, GRMZM2G174170, AC211192.3_FG003, GRMZM2G122108, GRMZM2G412524, GRMZM2G417574, GRMZM2G144843, GRMZM2G354621, GRMZM2G091435, GRMZM2G434462, AC207575.3_FG004, GRMZM5G824921, GRMZM2G310261, GRMZM2G307402, AC211347.4_FG006,
GRMZM2G150907, GRMZM2G459556, GRMZM2G097277, GRMZM2G122277, AC219020.4_FG001, GRMZM2G099691, AC198174.4_FG001, GRMZM2G157564, GRMZM2G147774, GRMZM2G153096, GRMZM2G141222, GRMZM2G382792, GRMZM2G177005, GRMZM2G169990, GRMZM2G378130, GRMZM2G008656, GRMZM2G016362, GRMZM2G159935, GRMZM2G394783, GRMZM2G072855, GRMZM2G084802, GRMZM2G139349, GRMZM2G428386, GRMZM2G097106, GRMZM2G387087,
AC234148.1_FG001, GRMZM5G855743, GRMZM2G062654, AC206768.3_FG005, GRMZM2G380227, AC212449.4_FG004, GRMZM2G363552, GRMZM2G150327, AC212449.4_FG002, GRMZM2G148810, GRMZM2G704021, GRMZM2G152822, z1A2_3, GRMZM2G320941, GRMZM2G477771, GRMZM5G856881, GRMZM2G409430, AC234159.1_FG002, GRMZM2G035168, GRMZM2G109489, GRMZM2G030731, GRMZM2G321747, GRMZM2G450717, GRMZM2G088736, GRMZM2G702694,
AC199843.4_FG007, GRMZM5G856012, GRMZM2G049588, GRMZM2G375807, GRMZM2G134047

Regulon: GRMZM2G058479 targets
Family: GATA
